Urea cycle in Bradyrhizobium australiense

Class: Nitrogen metabolism. Proteins placed by automatic annotation (unreviewed entries).

Sub-pathway: L-ornithine and urea from L-arginine
Step 1 of 1: arginase (EC 3.5.3.1). Genes: rocF (HCN58_10030, A0A7Y4GQ53)
  L-arginine + H2O = urea + L-ornithine [RHEA:20569]
